Regulon: Bostr.25219s0339 targets
Species: Boechera stricta
Database: PlantRegMap
Method: promoter scan with the factor's binding motif, no further support

Genes with the motif in their promoter (512):
Bostr.26833s0264, Bostr.0568s0191, Bostr.29575s0001, Bostr.26527s0288, Bostr.20505s0002, Bostr.26675s0400, Bostr.7867s0447, Bostr.13404s0066, Bostr.19424s1043, Bostr.15774s0152, Bostr.7867s0250, Bostr.7128s0631, Bostr.18351s0403, Bostr.10273s0246, Bostr.26959s0206, Bostr.3148s0101, Bostr.23794s0707, Bostr.5325s0084, Bostr.0124s0056, Bostr.0556s0610, Bostr.25463s0378, Bostr.19424s1147, Bostr.1774s0035, Bostr.29827s0210, Bostr.22157s0097,
Bostr.15654s0062, Bostr.14216s0002, Bostr.2902s0105, Bostr.25494s0036, Bostr.12659s0011, Bostr.20129s0115, Bostr.15697s0180, Bostr.26527s0057, Bostr.22157s0115, Bostr.27991s0034, Bostr.26527s0051, Bostr.26675s0120, Bostr.18473s0334, Bostr.19424s0100, Bostr.24340s0019, Bostr.19424s0302, Bostr.22252s0042, Bostr.13158s0226, Bostr.0697s0141, Bostr.21738s0001, Bostr.30057s0040, Bostr.30057s0069, Bostr.20558s0001, Bostr.10064s0010, Bostr.2902s0067,
Bostr.1460s0216, Bostr.1774s0017, Bostr.0697s0145, Bostr.3148s0082, Bostr.15654s0084, Bostr.11793s0095, Bostr.6758s0040, Bostr.10199s0125, Bostr.18002s0001, Bostr.7903s0055, Bostr.27895s0005, Bostr.3288s0028, Bostr.13129s0226, Bostr.5224s0024, Bostr.30275s0181, Bostr.20910s0002, Bostr.25993s0023, Bostr.26833s0857, Bostr.14419s0064, Bostr.3148s0042, Bostr.18351s0402, Bostr.27991s0083, Bostr.26833s0867, Bostr.3640s0079, Bostr.3148s0014,
Bostr.7128s0382, Bostr.24399s0046, Bostr.30373s0001, Bostr.29223s0058, Bostr.2983s0013, Bostr.18351s0197, Bostr.18473s0287, Bostr.22157s0160, Bostr.18351s0428, Bostr.7867s0012, Bostr.7128s0472, Bostr.0142s0003, Bostr.19424s1157, Bostr.26527s0422, Bostr.2983s0174, Bostr.26833s0353, Bostr.10064s0048, Bostr.7867s1515, Bostr.0556s0470, Bostr.27895s0092, Bostr.6758s0026, Bostr.26833s0904, Bostr.20505s0185, Bostr.24513s0144, Bostr.2570s0055,
Bostr.10040s0148, Bostr.26527s0324, Bostr.15697s0327, Bostr.10040s0068, Bostr.26527s0464, Bostr.22252s0060, Bostr.2021s0121, Bostr.0697s0089, Bostr.26675s0273, Bostr.2570s0071, Bostr.7128s0704, Bostr.1460s0013, Bostr.25993s0086, Bostr.15697s0282, Bostr.13404s0004, Bostr.3359s0065, Bostr.9638s0013, Bostr.20055s0008, Bostr.7867s1433, Bostr.27991s0197, Bostr.23794s0086, Bostr.23794s0021, Bostr.29827s0266, Bostr.26959s0411, Bostr.25993s0145,
Bostr.2570s0059, Bostr.26028s0002, Bostr.26959s0367, Bostr.20903s0001, Bostr.26959s0414, Bostr.30275s0287, Bostr.7365s0060, Bostr.10064s0072, Bostr.26959s0383, Bostr.7867s0969, Bostr.23794s0240, Bostr.29223s0095, Bostr.26326s0069, Bostr.26527s0190, Bostr.13129s0436, Bostr.0697s0155, Bostr.28625s0266, Bostr.26833s0740, Bostr.12184s0001, Bostr.0568s0445, Bostr.7867s0022, Bostr.9764s0001, Bostr.15697s0262, Bostr.20903s0032, Bostr.7867s0369,
Bostr.9345s0071, Bostr.19424s0928, Bostr.13175s0043, Bostr.10089s0030, Bostr.7867s0368, Bostr.13671s0344, Bostr.19424s0415, Bostr.0597s0040, Bostr.8192s0001, Bostr.22157s0165, Bostr.22157s0134, Bostr.3279s0007, Bostr.24399s0019, Bostr.30275s0106, Bostr.1460s0141, Bostr.0124s0124, Bostr.25993s0356, Bostr.22252s0169, Bostr.10273s0349, Bostr.7903s0138, Bostr.2128s0150, Bostr.25463s0154, Bostr.29223s0030, Bostr.0568s0131, Bostr.26959s0392,
Bostr.1460s0152, Bostr.0568s0281, Bostr.5022s0084, Bostr.10273s0091, Bostr.18351s0223, Bostr.13158s0137, Bostr.2128s0095, Bostr.2570s0326, Bostr.26959s0437, Bostr.12659s0205, Bostr.22252s0285, Bostr.2983s0027, Bostr.0697s0054, Bostr.25463s0317, Bostr.7128s0671, Bostr.0556s0195, Bostr.10689s0105, Bostr.18473s0111, Bostr.6864s0091, Bostr.23997s0019, Bostr.13158s0203, Bostr.28243s0032, Bostr.25542s0029, Bostr.10040s0144, Bostr.15697s0254,
Bostr.13175s0080, Bostr.0597s0143, Bostr.7128s0467, Bostr.9638s0009, Bostr.0556s0146, Bostr.1040s0059, Bostr.28625s0087, Bostr.30275s0145, Bostr.7867s0456, Bostr.0556s0408, Bostr.2570s0334, Bostr.10040s0331, Bostr.25993s0022, Bostr.2570s0339, Bostr.1460s0014, Bostr.20903s0194, Bostr.14547s0015, Bostr.20129s0041, Bostr.29246s0018, Bostr.29223s0157, Bostr.18351s0207, Bostr.7867s1461, Bostr.26959s0178, Bostr.3877s0025, Bostr.7200s0093,
Bostr.25494s0016, Bostr.26959s0395, Bostr.20129s0335, Bostr.10273s0194, Bostr.24513s0113, Bostr.10273s0229, Bostr.25219s0053, Bostr.13129s0192, Bostr.10273s0404, Bostr.0556s0308, Bostr.25219s0299, Bostr.15697s0342, Bostr.10273s0228, Bostr.20129s0393, Bostr.3359s0010, Bostr.2618s0013, Bostr.6885s0001, Bostr.26833s0884, Bostr.20129s0014, Bostr.2570s0152, Bostr.29223s0147, Bostr.27895s0127, Bostr.10689s0069, Bostr.13671s0298, Bostr.25219s0005,
Bostr.3288s0179, Bostr.0568s0010, Bostr.15697s0114, Bostr.0568s0118, Bostr.10058s0030, Bostr.7200s0083, Bostr.19046s0042, Bostr.20129s0114, Bostr.19424s0680, Bostr.20129s0417, Bostr.20129s0204, Bostr.15697s0362, Bostr.7128s0348, Bostr.6251s0104, Bostr.3640s0063, Bostr.5224s0014, Bostr.22157s0153, Bostr.11568s0050, Bostr.28243s0004, Bostr.25219s0136, Bostr.7200s0192, Bostr.15697s0052, Bostr.22157s0145, Bostr.10689s0118, Bostr.13129s0150,
Bostr.27895s0003, Bostr.25542s0211, Bostr.18351s0007, Bostr.26527s0104, Bostr.26959s0197, Bostr.23794s0020, Bostr.2983s0196, Bostr.7867s1499, Bostr.13158s0345, Bostr.3279s0032, Bostr.2983s0209, Bostr.22252s0299, Bostr.0124s0134, Bostr.7128s0290, Bostr.20129s0392, Bostr.7128s0540, Bostr.20903s0033, Bostr.25542s0015, Bostr.25219s0296, Bostr.0124s0007, Bostr.5022s0103, Bostr.22495s0006, Bostr.7867s1478, Bostr.7867s1470, Bostr.0556s0276,
Bostr.25219s0393, Bostr.26675s0278, Bostr.13158s0221, Bostr.15697s0028, Bostr.26675s0293, Bostr.18606s0001, Bostr.6864s0187, Bostr.22252s0027, Bostr.7867s1075, Bostr.8819s0026, Bostr.7200s0170, Bostr.7200s0168, Bostr.22157s0055, Bostr.18351s0295, Bostr.23794s0874, Bostr.19424s0036, Bostr.15697s0408, Bostr.20903s0080, Bostr.7365s0063, Bostr.7867s1507, Bostr.19424s0665, Bostr.0597s0100, Bostr.0556s0296, Bostr.7128s0510, Bostr.26833s0305,
Bostr.12302s0102, Bostr.29223s0034, Bostr.2199s0038, Bostr.10040s0005, Bostr.25219s0416, Bostr.19424s0334, Bostr.0124s0110, Bostr.18473s0380, Bostr.29514s0032, Bostr.7903s0170, Bostr.8705s0014, Bostr.24513s0053, Bostr.7903s0107, Bostr.9638s0110, Bostr.25219s0024, Bostr.3877s0001, Bostr.9017s0008, Bostr.0556s0488, Bostr.25542s0016, Bostr.0697s0069, Bostr.10273s0353, Bostr.2570s0101, Bostr.15774s0324, Bostr.20905s0001, Bostr.7305s0014,
Bostr.25463s0294, Bostr.26833s0002, Bostr.7128s0311, Bostr.0568s0197, Bostr.11793s0011, Bostr.25463s0230, Bostr.2983s0020, Bostr.26527s0012, Bostr.3288s0165, Bostr.6192s0017, Bostr.2902s0112, Bostr.18351s0094, Bostr.7867s0879, Bostr.21132s0003, Bostr.10689s0018, Bostr.7867s0168, Bostr.13129s0225, Bostr.15697s0283, Bostr.5325s0017, Bostr.28243s0043, Bostr.25463s0153, Bostr.29827s0162, Bostr.25542s0112, Bostr.24399s0016, Bostr.21942s0016,
Bostr.15774s0105, Bostr.10273s0482, Bostr.24513s0063, Bostr.18351s0293, Bostr.0568s0065, Bostr.3053s0020, Bostr.7867s0419, Bostr.30057s0011, Bostr.7128s0155, Bostr.19427s0048, Bostr.26959s0412, Bostr.29514s0054, Bostr.7867s1373, Bostr.6251s0149, Bostr.26675s0119, Bostr.26833s0858, Bostr.14018s0001, Bostr.19424s0357, Bostr.23794s0193, Bostr.9638s0032, Bostr.0568s0046, Bostr.17016s0001, Bostr.29223s0077, Bostr.0556s0317, Bostr.7867s0013,
Bostr.9638s0022, Bostr.13671s0290, Bostr.2618s0006, Bostr.0597s0191, Bostr.2392s0033, Bostr.15654s0054, Bostr.3877s0009, Bostr.25463s0223, Bostr.19424s0154, Bostr.2902s0232, Bostr.23341s0001, Bostr.25542s0098, Bostr.2570s0021, Bostr.19424s0342, Bostr.25542s0111, Bostr.25494s0010, Bostr.9638s0072, Bostr.26833s0199, Bostr.0556s0158, Bostr.22252s0168, Bostr.22549s0001, Bostr.7867s0218, Bostr.25463s0224, Bostr.7200s0010, Bostr.10689s0081,
Bostr.13083s0047, Bostr.7128s0103, Bostr.3227s0001, Bostr.18473s0235, Bostr.11793s0117, Bostr.0556s0295, Bostr.0597s0132, Bostr.7867s0845, Bostr.2570s0331, Bostr.0568s0132, Bostr.22252s0053, Bostr.29514s0017, Bostr.7128s0628, Bostr.26326s0011, Bostr.13129s0338, Bostr.0697s0147, Bostr.26326s0046, Bostr.5224s0015, Bostr.26959s0169, Bostr.13158s0225, Bostr.3640s0154, Bostr.0568s0189, Bostr.26833s0716, Bostr.28243s0055, Bostr.26675s0438,
Bostr.7128s0096, Bostr.26959s0408, Bostr.12645s0025, Bostr.6251s0026, Bostr.29223s0025, Bostr.25463s0202, Bostr.2902s0265, Bostr.15697s0284, Bostr.26527s0106, Bostr.26527s0142, Bostr.7867s1386, Bostr.30275s0285, Bostr.26675s0396, Bostr.7128s0142, Bostr.3288s0192, Bostr.7200s0116, Bostr.17775s0011, Bostr.26527s0431, Bostr.7867s0112, Bostr.25542s0019, Bostr.7867s1479, Bostr.7128s0681, Bostr.13722s0001, Bostr.25463s0128, Bostr.15563s0001,
Bostr.10199s0006, Bostr.1460s0178, Bostr.24513s0182, Bostr.30275s0148, Bostr.23794s0211, Bostr.20129s0049, Bostr.18351s0294, Bostr.30275s0464, Bostr.25301s0003, Bostr.13158s0330, Bostr.22252s0254, Bostr.28243s0005, Bostr.19424s0693, Bostr.2199s0033, Bostr.7128s0011, Bostr.20055s0041, Bostr.26833s0930, Bostr.2570s0073, Bostr.3288s0092, Bostr.7867s1073, Bostr.0556s0309, Bostr.22252s0305, Bostr.7128s0591, Bostr.7903s0089, Bostr.0124s0020,
Bostr.19427s0039, Bostr.10040s0047, Bostr.26959s0438, Bostr.29044s0031, Bostr.1460s0056, Bostr.7867s0023, Bostr.19427s0056, Bostr.28243s0010, Bostr.25993s0586, Bostr.19424s0866, Bostr.18975s0001, Bostr.26527s0113
